One subsystem of AGORA2 Cutibacterium acnes PA 30 2 L1, a genome-scale metabolic model of Cutibacterium acnes PA 30 2 L1, version 2.01: 8 reactions and 7 genes.

- apoprotein + CoA => acyl carrier protein + H+ + adenosine 3,5-bismonophosphate(4-) in the cytosol. acyl-carrier protein synthase (EC 2.7.8.7), encoded by Cutibacterium_acnes_PA_30_2_L1__.RAST.CDS.1898.
- 2-Dehydropantoate + H+ + NADPH <=> NADP+ + (R)-Pantoate in the cytosol. 2 dehydropantoate 2 reductase (EC 1.1.1.169), encoded by Cutibacterium_acnes_PA_30_2_L1__.RAST.CDS.1445 or Cutibacterium_acnes_PA_30_2_L1__.RAST.CDS.1039.
- ATP + (R)-Pantothenate => D-4-Phosphopantothenate + ADP + H+ in the cytosol. Pantothenate Kinase (EC 2.7.1.33), encoded by Cutibacterium_acnes_PA_30_2_L1__.RAST.CDS.1903.
- D-4-Phosphopantothenate + ATP + L-cysteine => N-((R)-4-Phosphopantothenoyl)-L-cysteine + AMP + H+ + Diphosphate in the cytosol. Phosphopantothenate-Cysteine Ligase (EC 6.3.2.-, 6.3.2.5), encoded by Cutibacterium_acnes_PA_30_2_L1__.RAST.CDS.1249.
- N-((R)-4-Phosphopantothenoyl)-L-cysteine + H+ => CO2 + Pantetheine 4-phosphate in the cytosol. Phosphopantothenoylcysteine Decarboxylase (EC 4.1.1.36), encoded by Cutibacterium_acnes_PA_30_2_L1__.RAST.CDS.1249 and Cutibacterium_acnes_PA_30_2_L1__.RAST.CDS.1249.
- ATP + H+ + Pantetheine 4-phosphate => Dephospho-CoA + Diphosphate in the cytosol. Phosphopantetheine Adenylyltransferase (Ec 2.7.7.3), encoded by Cutibacterium_acnes_PA_30_2_L1__.RAST.CDS.1546.
- ATP + Dephospho-CoA => ADP + CoA + H+ in the cytosol. Dephospho Coenzyme A Kinase (EC 2.7.1.24), encoded by Cutibacterium_acnes_PA_30_2_L1__.RAST.CDS.844.
- D-4-Phosphopantothenate + CTP + L-cysteine => N-((R)-4-Phosphopantothenoyl)-L-cysteine + CMP + H+ + Diphosphate in the cytosol. (R)-4-Phosphopantothenate:L-Cysteine Ligase Ec:6.3.2.5, encoded by Cutibacterium_acnes_PA_30_2_L1__.RAST.CDS.1249.

Genes: Cutibacterium_acnes_PA_30_2_L1__.RAST.CDS.1898, Cutibacterium_acnes_PA_30_2_L1__.RAST.CDS.844, Cutibacterium_acnes_PA_30_2_L1__.RAST.CDS.1445, Cutibacterium_acnes_PA_30_2_L1__.RAST.CDS.1039, Cutibacterium_acnes_PA_30_2_L1__.RAST.CDS.1903, Cutibacterium_acnes_PA_30_2_L1__.RAST.CDS.1249, Cutibacterium_acnes_PA_30_2_L1__.RAST.CDS.1546

Subsystem: CoA synthesis